676782688 targets
Sisymbrium irio, PlantRegMap

Method: promoter motif matches that lie in conserved elements or pass the FunTFBS conservation filter

Targets with a functional binding site (FunTFBS) (8):
676716138, 676746908, 676784744, 676771602, 676793172, 676733144, 676715408, 676732308

Targets with a motif in a conserved element (56):
676786258, 676753712, 676717992, 676709732, 676753716, 676749188, 676731090, 676717738, 676736922, 676764932, 676723472, 676792690, 676782542, 676717152, 676725514, 676757970, 676766110, 676750638, 676782288, 676731386, 676728032, 676789388, 676790700, 676783528, 676739500,
676789436, 676746130, 676753710, 676784494, 676716620, 676772510, 676751706, 676766444, 676768176, 676754536, 676765754, 676728086, 676752096, 676776790, 676788960, 676763040, 676751096, 676736920, 676759410, 676749636, 676759592, 676727470, 676735902, 676784526, 676732502,
676762186, 676761902, 676723496, 676794544, 676766032, 676749248
